Menaquinone biosynthesis in Polaromonas JS666

Genome GCF_000013865.1 (Betaproteobacteria); 5 of 12 orthologous groups present.

- MenH, 2-succinyl-6-hydroxy-2,4-cyclohexadiene-1-carboxylate synthase (COG0596; EC 4.2.99.20): BPRO_RS00075 (WP_232291469.1, 274 aa), BPRO_RS01395 (WP_011481250.1, 244 aa), BPRO_RS02580 (WP_011481487.1, 288 aa), BPRO_RS02680 (WP_041388272.1, 296 aa), BPRO_RS03775 (WP_011481729.1, 325 aa), BPRO_RS06880 (WP_011482330.1, 287 aa), BPRO_RS07895 (WP_011482526.1, 343 aa), BPRO_RS07965 (WP_011482540.1, 329 aa), BPRO_RS08080 (WP_041388568.1, 270 aa), BPRO_RS08510 (WP_011482644.1, 308 aa), BPRO_RS09135 (WP_011482767.1, 268 aa), BPRO_RS09245 (WP_011482789.1, 260 aa), BPRO_RS09275 (WP_232291517.1, 260 aa), BPRO_RS10770 (WP_011483090.1, 300 aa), BPRO_RS12155 (WP_011483364.1, 461 aa), BPRO_RS13445 (WP_011483618.1, 309 aa), BPRO_RS15315 (WP_011483977.1, 292 aa), BPRO_RS18410 (WP_011484582.1, 298 aa), BPRO_RS18510 (WP_011484602.1, 297 aa), BPRO_RS22405 (WP_011485352.1, 317 aa), BPRO_RS26310 (WP_011486097.1, 288 aa), BPRO_RS28495 (WP_011482638.1, 502 aa)
  5-enolpyruvoyl-6-hydroxy-2-succinyl-cyclohex-3-ene-1-carboxylate = (1R,6R)-6-hydroxy-2-succinyl-cyclohexa-2,4-diene-1-carboxylate + pyruvate
- MenE/FadK, O-succinylbenzoic acid-CoA ligase (COG0318; EC 6.2.1.26): BPRO_RS03350 (WP_011481644.1, 550 aa), BPRO_RS10420 (WP_011483020.1, 506 aa), BPRO_RS12805 (WP_011483493.1, 542 aa), BPRO_RS15545 (WP_011484021.1, 619 aa), BPRO_RS16950 (WP_011484296.1, 942 aa), BPRO_RS17335 (WP_232291424.1, 587 aa), BPRO_RS20785 (WP_011485042.1, 577 aa), BPRO_RS21100 (WP_011485106.1, 561 aa), BPRO_RS22725 (WP_011485416.1, 562 aa), BPRO_RS26295 (WP_011486094.1, 549 aa), BPRO_RS26305 (WP_011486096.1, 505 aa), BPRO_RS26540 (WP_011486143.1, 549 aa), BPRO_RS26655 (WP_049764334.1, 581 aa)
  2-succinylbenzoate + ATP + CoA = 2-succinylbenzoyl-CoA + AMP + diphosphate
- FadM, 1,4-dihydroxy-2-naphthoyl-CoA hydrolase (COG0824; EC 3.1.2.28): BPRO_RS02885 (WP_011481551.1, 145 aa), BPRO_RS09440 (WP_011482830.1, 140 aa), BPRO_RS12540 (WP_011483439.1, 285 aa), BPRO_RS14390 (WP_011483802.1, 158 aa), BPRO_RS15415 (WP_011483996.1, 147 aa), BPRO_RS15560 (WP_011484024.1, 140 aa), BPRO_RS20600 (WP_011485006.1, 161 aa)
  1,4-dihydroxy-2-naphthoyl-CoA + H2O = 1,4-dihydroxy-2-naphthoate + CoA + H(+)
- Add, 6-amino-6-deoxyfutalosine deaminase (COG1816; EC 3.5.4.40): BPRO_RS07410 (WP_041388515.1, 346 aa)
  6-amino-6-deoxyfutalosine + H2O + H(+) = futalosine + NH4(+)
- MtnN, Futalosine hydrolase (COG0775; EC 3.2.2.26): BPRO_RS03155 (WP_011481604.1, 498 aa), BPRO_RS22720 (WP_049764162.1, 254 aa)
  futalosine + H2O = dehypoxanthine futalosine + hypoxanthine
Not found in this genome: MenF (COG1169), MenD (COG1165), MenC (COG1441), MenB (COG0447), MenA (COG1575), MqnA (COG1427), MqnD (COG2107)
